AMP biosynthesis via de novo pathway in Operophtera brumata

Class: Purine metabolism. Proteins placed by automatic annotation (unreviewed entries).

Sub-pathway: AMP from IMP
Step 1 of 2: adenylosuccinate synthase (EC 6.3.4.4). Genes: OBRU01_08412 (A0A0L7L723)
  IMP + L-aspartate + GTP = N(6)-(1,2-dicarboxyethyl)-AMP + GDP + phosphate + 2 H(+) [RHEA:15753]
Step 2 of 2: adenylosuccinate lyase (EC 4.3.2.2). Genes: OBRU01_08777 (A0A0L7LGT3)
  N(6)-(1,2-dicarboxyethyl)-AMP = fumarate + AMP [RHEA:16853]
  (2S)-2-[5-amino-1-(5-phospho-beta-D-ribosyl)imidazole-4-carboxamido]succinate = 5-amino-1-(5-phospho-beta-D-ribosyl)imidazole-4-carboxamide + fumarate [RHEA:23920]
